One subsystem of Pvulpinum (Penicillium-GEMs), a genome-scale metabolic model of Penicillium vulpinum: 7 reactions and 7 genes.
The model file names no subsystems; reactions are grouped by the subsystem or pathway that their identifiers have in BiGG, VMH, KEGG or MetaCyc, so a group may be only a fragment of its pathway.

reaction | equation | compartment | EC | gene rule | PMID
no name ENZRXN-13358 | quinolinate + 2 H+ + 5-phospho-alpha-D-ribose 1-diphosphate -> CO2 + beta-nicotinate D-ribonucleotide + diphosphate | CCO-CYTOSOL | - | PENSP8T00000009876 | -
no name ENZRXN3O-841 | ATP + beta-nicotinate D-ribonucleotide + H+ -> diphosphate + nicotinate adenine dinucleotide | CCO-CYTOSOL | - | PENSP8T00000010075 | -
no name ENZRXN3O-846 | L-glutamine + ATP + nicotinate adenine dinucleotide + H2O -> H+ + NAD+ + L-glutamate + diphosphate + AMP | CCO-CYTOSOL | - | PENSP8T00000000322 | -
no name ENZRXN-7746 | oxygen + L-tryptophan -> N-formylkynurenine | CCO-CYTOSOL | - | PENSP8T00000008619 | -
no name ENZRXN-7322 | H2O + N-formylkynurenine -> L-kynurenine + H+ + formate | CCO-CYTOSOL | - | PENSP8T00000008527 | -
no name ENZRXN-8326 | oxygen + L-kynurenine + H+ + NADPH -> 3-hydroxy-L-kynurenine + NADP+ + H2O | CCO-CYTOSOL | - | PENSP8T00000003215 | -
no name ENZRXN66-4424 | H2O + 3-hydroxy-L-kynurenine -> L-alanine + 3-hydroxyanthranilate + H+ | CCO-CYTOSOL | - | PENSP8T00000006574 | -

Genes: PENSP8T00000003215, PENSP8T00000006574, PENSP8T00000000322, PENSP8T00000008527, PENSP8T00000009876, PENSP8T00000008619, PENSP8T00000010075

Subsystem: NAD de novo biosynthesis II (from tryptophan)